Mureine biosynthesis in Muriicola soli MMS17-SY002

Genome GCF_004139715.1 (Bacteroidota); 10 of 11 orthologous groups present.

- MurA, UDP-N-acetylglucosamine enolpyruvyl transferase (COG0766; EC 2.5.1.7): EQY75_RS04855 (WP_129603376.1, 435 aa)
  phosphoenolpyruvate + UDP-N-acetyl-alpha-D-glucosamine = UDP-N-acetyl-3-O-(1-carboxyvinyl)-alpha-D-glucosamine + phosphate
- MurB, UDP-N-acetylmuramate dehydrogenase (COG0812; 1.3.1.98): EQY75_RS02415 (WP_129602555.1, 337 aa)
  UDP-N-acetyl-alpha-D-muramate + NADP(+) = UDP-N-acetyl-3-O-(1-carboxyvinyl)-alpha-D-glucosamine + NADPH + H(+)
- MurC, UDP-N-acetylmuramate-alanine ligase (COG0773; EC 6.3.2.8): EQY75_RS02030 (WP_129602413.1, 450 aa)
  UDP-N-acetyl-alpha-D-muramate + L-alanine + ATP = UDP-N-acetyl-alpha-D-muramoyl-L-alanine + ADP + phosphate + H(+)
- MurD, UDP-N-acetylmuramoylalanine-D-glutamate ligase (COG0771; EC 6.3.2.9): EQY75_RS02015 (WP_129602407.1, 444 aa)
  UDP-N-acetyl-alpha-D-muramoyl-L-alanine + D-glutamate + ATP = UDP-N-acetyl-alpha-D-muramoyl-L-alanyl-D-glutamate + ADP + phosphate + H(+)
- MurE, UDP-N-acetylmuramyl tripeptide synthase (COG0769; EC 6.3.2.13): EQY75_RS02005 (WP_129602403.1, 487 aa)
  UDP-N-acetyl-alpha-D-muramoyl-L-alanyl-D-glutamate + meso-2,6-diaminopimelate + ATP = UDP-N-acetyl-alpha-D-muramoyl-L-alanyl-gamma-D-glutamyl-meso-2,6-diaminopimelate + ADP + phosphate + H(+)
- MurF, UDP-N-acetylmuramyl pentapeptide synthase (COG0770; EC 6.3.2.10): EQY75_RS10430 (WP_129605649.1, 424 aa)
  UDP-N-acetyl-alpha-D-muramoyl-L-alanyl-gamma-D-glutamyl-L-lysine + D-alanyl-D-alanine + ATP = UDP-N-acetyl-alpha-D-muramoyl-L-alanyl-gamma-D-glutamyl-L-lysyl-D-alanyl-D-alanine + ADP + phosphate + H(+)
- Rfe, UDP-N-acetylmuramyl pentapeptide phosphotransferase/UDP-N-acetylglucosamine-1-phosphate transferase (COG0472; EC 2.7.8.13): EQY75_RS02010 (WP_129602405.1, 406 aa)
  UDP-N-acetyl-alpha-D-muramoyl-L-alanyl-gamma-D-glutamyl-L-lysyl-D-alanyl-D-alanine + di-trans,octa-cis-undecaprenyl phosphate = Mur2Ac(oyl-L-Ala-gamma-D-Glu-L-Lys-D-Ala-D-Ala)-di-trans,octa-cis-undecaprenyl diphosphate + UMP
- MurG, UDP-N-acetylglucosamine:LPS N-acetylglucosamine transferase (COG0707; EC 2.4.1.227): EQY75_RS02025 (WP_129602411.1, 365 aa)
  Mur2Ac(oyl-L-Ala-gamma-D-Glu-L-Lys-D-Ala-D-Ala)-di-trans,octa-cis-undecaprenyl diphosphate + UDP-N-acetyl-alpha-D-glucosamine = beta-D-GlcNAc-(1->4)-Mur2Ac(oyl-L-Ala-gamma-D-Glu-L-Lys-D-Ala-D-Ala)-di-trans,octa-cis-undecaprenyl diphosphate + UDP + H(+)
- MurI, Glutamate racemase (COG0796; EC 5.1.1.3): EQY75_RS01650 (WP_129602286.1, 262 aa)
  L-glutamate = D-glutamate
- DdlA, D-alanine-D-alanine ligase (COG1181; EC 6.3.2.4): EQY75_RS02525 (WP_129602594.1, 326 aa)
  2 D-alanine + ATP = D-alanyl-D-alanine + ADP + phosphate + H(+)
Not found in this genome: Alr (COG0787)
